L-methionine biosynthesis via de novo pathway in Oryza meridionalis

Class: Amino-acid biosynthesis. Proteins placed by automatic annotation (unreviewed entries).

Sub-pathway: L-homoserine from L-aspartate
Step 1 of 3: aspartate kinase (EC 2.7.2.4). Genes: OMERI01G39580 (A0A0E0CCH4), OMERI03G37830 (A0A0E0D9L3)
  L-aspartate + ATP = 4-phospho-L-aspartate + ADP [RHEA:23776]
Step 1 of 3: aspartate kinase (EC 2.7.2.4); homoserine dehydrogenase (EC 1.1.1.3). Genes: OMERI01G05160 (A0A0E0BY22), OMERI08G09660 (A0A0E0EKJ8)
  L-aspartate + ATP = 4-phospho-L-aspartate + ADP [RHEA:23776]
  L-homoserine + NAD(+) = L-aspartate 4-semialdehyde + NADH + H(+) [RHEA:15757]
  L-homoserine + NADP(+) = L-aspartate 4-semialdehyde + NADPH + H(+) [RHEA:15761]
Step 2 of 3: aspartate-semialdehyde dehydrogenase (EC 1.2.1.11). Genes: OMERI03G32030 (A0A0E0D753)
  L-aspartate 4-semialdehyde + phosphate + NADP(+) = 4-phospho-L-aspartate + NADPH + H(+) [RHEA:24284]

Sub-pathway: L-methionine from L-homocysteine (MetE route)
Step 1 of 1: 5-methyltetrahydropteroyltriglutamate--homocysteine S-methyltransferase (EC 2.1.1.14). Genes: OMERI12G14440 (A0A0E0FEL6), OMERI12G14450 (A0A0E0FEL7)
  5-methyltetrahydropteroyltri-L-glutamate + L-homocysteine = tetrahydropteroyltri-L-glutamate + L-methionine [RHEA:21196]
